RNA processing > mRNA silencing > miRNA pathway > miRNA recruiting factor (AGO1/AGO10)
Elaeis guineensis, MapMan bin assignment (PLAZA 5.0)

Identifier: 16.9.2.7
Parent bin: RNA processing > mRNA silencing > miRNA pathway

Genes assigned to this bin (7):
p5.00_sc00124_p0013, p5.00_sc00230_p0001, p5.00_sc00074_p0015, p5.00_sc00014_p0249, p5.00_sc00039_p0040, p5.00_sc00104_p0010, p5.00_sc00017_p0039
